EMBL GEMs Beutenbergia cavernae DSM 12333: Glycerolipid metabolism
Organism: Beutenbergia cavernae DSM 12333
3 reactions and 4 genes.
The model file names no subsystems; reactions are grouped by the subsystem or pathway that their identifiers have in BiGG, VMH, KEGG or MetaCyc, so a group may be only a fragment of its pathway.

- D-Glyceraldehyde + H+ + NADPH -> Glycerol + NADP+ in the cytosol. Alcohol dehydrogenase  glycerol  NADP (EC 1.1.1.72), encoded by WP_015883342.1 or WP_015884551.1.
- ATP + Dihydroxyacetone -> ADP + Dihydroxyacetone phosphate + H+ in the cytosol. Dihydroxyacetone kinase (EC 2.7.1.29), encoded by WP_083769927.1.
- D-Glyceraldehyde + H2O + NAD+ -> (R)-Glycerate + 2 H+ + NADH in the cytosol. D-Glyceraldehyde dehydrogenase (EC 1.2.1.3), encoded by WP_012725254.1.